Lysine Degradation (SMP0379802)

Organism: Escherichia coli (strain SMS-3-5 / SECEC)
Category: Metabolite Pathway / Metabolic
Propagated by homology from SMP0000795

Description:
Lysine is an essential amino acid used in protein synthesis. Lysine can be transported into the cell by probable cadaverine (also known as lysine antiporter). Once inside the cell, lysine is decarboxylated by lysine decarboxylase to cadaverine. Cadaverine can then exit the cell via the same type of transporter as lysine (probable cadaverine). Alternatively, lysine can be produced during lysine biosynthesis (from aspartic acid) inside the cell and used in the same pathway.

Proteins:
Biodegradative arginine decarboxylase; Arginine/agmatine antiporter

Genes in the diagram:
adiA

Compounds and other labels in the diagram:
Cadaverine; Carbon dioxide; Hydrogen Ion; L-Lysine